Glutamate metabolism in Pseudoalteromonas ruthenica CP76
Subsystem of EMBL GEMs Pseudoalteromonas ruthenica CP76, a genome-scale metabolic model of Pseudoalteromonas ruthenica CP76. It holds 7 reactions and 10 genes.
The model file names no subsystems; reactions are grouped by the subsystem or pathway that their identifiers have in BiGG, VMH, KEGG or MetaCyc, so a group may be only a fragment of its pathway.

- L-Glutamine + H2O → L-Glutamate + Ammonium in the periplasm. Glutaminase (EC 6.3.5.5), encoded by ansA.
- ATP + L-Glutamate + Ammonium → ADP + L-Glutamine + H+ + Phosphate in the cytosol. Glutamine synthetase (EC 6.3.1.2), encoded by glnA.
- L-Glutamine + H2O → L-Glutamate + Ammonium in the cytosol. Glutaminase (EC 6.3.5.5), encoded by WP_022943650.1 or WP_022946966.1 or WP_026111248.1.
- L-Glutamate + H+ → 4-Aminobutanoate + CO2 in the cytosol. Glutamate Decarboxylase (EC 4.1.1.15), encoded by WP_022943917.1.
- L-Glutamate + H2O + NAD+ → 2-Oxoglutarate + H+ + NADH + Ammonium in the cytosol. Glutamate dehydrogenase  NAD (EC 1.4.1.4), encoded by WP_022943966.1.
- L-Glutamate + H2O + NADP+ ⇌ 2-Oxoglutarate + H+ + NADPH + Ammonium in the cytosol. Glutamate dehydrogenase (NADP) (EC 1.4.1.4), encoded by WP_022943759.1.
- 2-Oxoglutarate + L-Glutamine + H+ + NADPH → 2 L-Glutamate + NADP+ in the cytosol. Glutamate synthase (NADPH) (EC 1.4.1.13), encoded by WP_022946167.1 and WP_022946168.1.